L-arginine biosynthesis in Lactococcus cremoris subsp. cremoris MG1363

Class: Amino-acid biosynthesis. Proteins placed by automatic annotation (unreviewed entries).

Sub-pathway: N(2)-acetyl-L-ornithine from L-glutamate
Step 1 of 4: amino-acid N-acetyltransferase (EC 2.3.1.1); glutamate N-acetyltransferase (EC 2.3.1.35). Genes: argJ (llmg_1757, A2RM02)
  L-glutamate + acetyl-CoA = N-acetyl-L-glutamate + CoA + H(+) [RHEA:24292]
  N(2)-acetyl-L-ornithine + L-glutamate = N-acetyl-L-glutamate + L-ornithine [RHEA:15349]
Step 3 of 4: N-acetyl-gamma-glutamyl-phosphate reductase (EC 1.2.1.38). Genes: argC (llmg_1758, A2RM03)
  N-acetyl-L-glutamate 5-semialdehyde + phosphate + NADP(+) = N-acetyl-L-glutamyl 5-phosphate + NADPH + H(+) [RHEA:21588]
Step 4 of 4: acetylornithine transaminase (EC 2.6.1.11). Genes: argD (llmg_1756, A2RM01)
  N(2)-acetyl-L-ornithine + 2-oxoglutarate = N-acetyl-L-glutamate 5-semialdehyde + L-glutamate [RHEA:18049]

Not placed at a step:
Other members. Genes: ahrC (llmg_1686, A2RLT9)
